Guanine degradation in Mesembrinibis cayennensis

Class: Purine metabolism. Proteins placed by automatic annotation (unreviewed entries).

Sub-pathway: xanthine from guanine
Step 1 of 1: guanine deaminase (EC 3.5.4.3). Genes: Gda (MESCAY_R07274, A0A7L0PEV1)
  guanine + H2O + H(+) = xanthine + NH4(+) [RHEA:14665]
